Organism: Schrenkiella parvula
Source: MapMan bin assignment (PLAZA 5.0)

CAK kinase module (5):
Sp1g16070 Sp2g20780 Sp5g21710 Sp5g28870 Sp7g28690

Core module (8):
Sp1g11000, SpUn0010_0060, Sp7g17170, Sp1g02210, Sp7g00580, Sp1g03920, Sp5g24310, Sp1g16310

MapMan bin: DNA damage response > nucleotide excision repair (NER) > multi-functional TFIIh complex
Identifier: 14.6.3
Parent bin: DNA damage response > nucleotide excision repair (NER)
Child terms with annotated genes: DNA damage response > nucleotide excision repair (NER) > multi-functional TFIIh complex > CAK kinase module (5); DNA damage response > nucleotide excision repair (NER) > multi-functional TFIIh complex > core module (8)
